Organism: Petunia axillaris
Source: MapMan bin assignment (PLAZA 5.0)

Phase (8):
Peaxi162Scf00006g00715, Peaxi162Scf00015g00309, Peaxi162Scf00067g00027, Peaxi162Scf00079g01510, Peaxi162Scf00089g01235, Peaxi162Scf00102g00639, Peaxi162Scf00128g00455, Peaxi162Scf00853g00314

Transfer phase (10):
Peaxi162Scf00002g02411 Peaxi162Scf00011g00531 Peaxi162Scf00011g00933 Peaxi162Scf00017g02640 Peaxi162Scf00025g02217 Peaxi162Scf00167g00513 Peaxi162Scf00462g00042 Peaxi162Scf00516g00428 Peaxi162Scf00546g00322 Peaxi162Scf00770g00013

MapMan bin: Coenzyme metabolism > iron-sulfur cluster assembly machinery > plastidial SUF system
Identifier: 7.11.1
Parent bin: Coenzyme metabolism > iron-sulfur cluster assembly machinery
Child terms with annotated genes: Coenzyme metabolism > iron-sulfur cluster assembly machinery > plastidial SUF system > assembly phase (8); Coenzyme metabolism > iron-sulfur cluster assembly machinery > plastidial SUF system > transfer phase (10)
